# Vitamin B6 metabolism - Flavivirga eckloniae
KEGG pathway fek00750
Organism: Flavivirga eckloniae (Prokaryotes > Bacteria > Bacteroidota > Flavivirga)
Genes are placed on KEGG's reference pathway by orthology. The organism may not use every step.
Class: Metabolism > Metabolism of cofactors and vitamins

Reactions
* 2-Oxo-3-hydroxy-4-phosphobutanoate <=> O-Phospho-4-hydroxy-L-threonine. O-Phospho-4-hydroxy-L-threonine + 2-Oxoglutarate <=> 2-Oxo-3-hydroxy-4-phosphobutanoate + L-Glutamate (R05085, EC 2.6.1.52). Catalysed by phosphoserine aminotransferase: C1H87_03320.
* 3-Amino-2-oxopropyl phosphate => Pyridoxine phosphate. 3-Amino-2-oxopropyl phosphate + 1-Deoxy-D-xylulose 5-phosphate <=> Pyridoxine phosphate + Orthophosphate + 2 H2O (R05838, EC 2.6.99.2). Catalysed by pyridoxine 5-phosphate synthase: C1H87_09125.
* Pyridoxine phosphate => Pyridoxal phosphate. Pyridoxine phosphate + Oxygen <=> Hydrogen peroxide + Pyridoxal phosphate (R00278, EC 1.4.3.5). Catalysed by pyridoxamine 5'-phosphate oxidase: pdxH (C1H87_01535).
* O-Phospho-4-hydroxy-L-threonine => 4-Hydroxy-L-threonine. O-Phospho-4-hydroxy-L-threonine + H2O <=> 4-Hydroxy-L-threonine + Orthophosphate (R05086, EC 4.2.3.1). Catalysed by threonine synthase: C1H87_01475.
* Pyridoxine <=> Pyridoxal. Pyridoxine + Oxygen <=> Pyridoxal + Hydrogen peroxide (R01711, EC 1.4.3.5). Catalysed by pyridoxamine 5'-phosphate oxidase: pdxH.
* Pyridoxamine phosphate => Pyridoxal phosphate. Pyridoxamine phosphate + H2O + Oxygen <=> Pyridoxal phosphate + Ammonia + Hydrogen peroxide (R00277, EC 1.4.3.5). Catalysed by pyridoxamine 5'-phosphate oxidase: pdxH.
* Pyridoxamine <=> Pyridoxal. Pyridoxamine + H2O + Oxygen <=> Pyridoxal + Ammonia + Hydrogen peroxide (R01710, EC 1.4.3.5). Catalysed by pyridoxamine 5'-phosphate oxidase: pdxH.
